Purine nucleoside salvage in Thiobacillus denitrificans

Class: Purine metabolism. Proteins placed by automatic annotation (unreviewed entries).

Member: S-methyl-5'-thioinosine phosphorylase (EC 2.4.2.44). Genes: ABW22_14680 (A0A106BIZ3)
  S-methyl-5'-thioinosine + phosphate = 5-(methylsulfanyl)-alpha-D-ribose 1-phosphate + hypoxanthine [RHEA:30643]
